# GPC6
Organism: Equus caballus

Receptors in cell-cell communication lists:
- LRRTM4: listed by ConnectomeDB2025; inferred from the human pair; PMID 23911103